Organism: Meleagris gallopavo. Proteins placed by automatic annotation (unreviewed entries).

Member: leukotriene-A4 hydrolase (EC 3.3.2.6). Genes: LTA4H (A0A803Y0P6)
  leukotriene A4 + H2O = leukotriene B4 [RHEA:22324]

Pathway: leukotriene B4 biosynthesis (lipid metabolism) in Meleagris gallopavo.
